One subsystem of E_coli_KTE31_388739.3_r30_removed (MGXlab/DNNGIOR), a genome-scale metabolic model of Roseobacter sp. SK209-2-6: 5 reactions and 6 genes.
The model file names no subsystems; reactions are grouped by the subsystem or pathway that their identifiers have in BiGG, VMH, KEGG or MetaCyc, so a group may be only a fragment of its pathway.

- Glucose-1-phosphate + TTP → PPi + dTDPglucose in the cytosol. dTTP:alpha-D-glucose-1-phosphate thymidylyltransferase (EC 2.7.7.24), encoded by fig|388739.3.peg.4189.
- dTDPglucose → H2O + dTDP-4-oxo-6-deoxy-D-glucose in the cytosol. dTDPglucose 4,6-hydro-lyase (EC 4.2.1.46), encoded by fig|388739.3.peg.4186.
- dTDP-4-oxo-6-deoxy-D-glucose ⇌ dTDP-4-oxo-L-rhamnose in the cytosol. dTDP-4-dehydro-6-deoxy-D-glucose 3,5-epimerase (EC 5.1.3.13), encoded by fig|388739.3.peg.4416 or fig|388739.3.peg.4185.
- dTDP-rhamnose + NADP ⇌ NADPH + H+ + dTDP-4-oxo-L-rhamnose in the cytosol. dTDP-6-deoxy-L-mannose:NADP+ 4-oxidoreductase (EC 1.1.1.133), encoded by fig|388739.3.peg.4188.
- Inositol 3-phosphate + H2O → Phosphate + L-Inositol in the cytosol. 1D-myo-Inositol 3-phosphate phosphohydrolase (EC 3.1.3.25), encoded by fig|388739.3.peg.2262.

Genes: fig|388739.3.peg.4416, fig|388739.3.peg.4185, fig|388739.3.peg.4186, fig|388739.3.peg.4189, fig|388739.3.peg.2262, fig|388739.3.peg.4188

Subsystem: Streptomycin biosynthesis